A KEGG organism pathway
Organism: Kitasatospora camelliae (Prokaryotes > Bacteria > Actinomycetota > Kitasatospora)
The steps and any description are KEGG's general ones. This genome's genes are matched to them by orthology.
Only part of this genome's gene assignments is listed here.

## Reactions
  L-Tyrosine <=> 3-(4-Hydroxyphenyl)pyruvate. L-Tyrosine + 2-Oxoglutarate <=> 3-(4-Hydroxyphenyl)pyruvate + L-Glutamate (R00734, EC 2.6.1.1). Catalysed by aspartate aminotransferase: ABWK59_13850.
  4-Fumarylacetoacetate => Acetoacetate + Fumarate. Acetoacetate + Fumarate <=> 4-Fumarylacetoacetate + H2O (R01364, EC 3.7.1.2). Catalysed by fumarylacetoacetase: fahA (ABWK59_26470).
  3,4-Dihydroxy-L-phenylalanine => Dopamine. 3,4-Dihydroxy-L-phenylalanine <=> Dopamine + CO2 (R02080, EC 4.1.1.28). Catalysed by aromatic-L-amino-acid/L-tryptophan decarboxylase: ABWK59_06545.
  L-Tyrosine => Tyramine. L-Tyrosine <=> Tyramine + CO2 (R00736, EC 4.1.1.28). Catalysed by aromatic-L-amino-acid/L-tryptophan decarboxylase: ABWK59_06545.
  2,5-Dihydroxybenzoate => Maleylpyruvate. 2,5-Dihydroxybenzoate + Oxygen <=> Maleylpyruvate (R02656, EC 1.13.11.4). Catalysed by gentisate 1,2-dioxygenase: ABWK59_05585.

The pathway described above: Tyrosine metabolism - Kitasatospora camelliae
KEGG pathway kcm00350
Class: Metabolism > Amino acid metabolism
